A KEGG organism pathway
Organism: Candidatus Erwinia haradaeae (Prokaryotes > Bacteria > Enterobacteria > Erwinia)
Derived from the reference map by orthology, which does not show that the pathway is active here.

Reaction sequence 1:
Step 1: Sedoheptulose 7-phosphate <=> D-glycero-beta-D-manno-Heptose 7-phosphate (R05645, EC 5.3.1.28). Catalysed by D-sedoheptulose 7-phosphate isomerase: gmhA (ERCIPSTX3056_362).
Step 2: D-glycero-beta-D-manno-Heptose 7-phosphate => D-glycero-beta-D-manno-Heptose 1,7-bisphosphate. ATP + D-glycero-beta-D-manno-Heptose 7-phosphate <=> ADP + D-glycero-beta-D-manno-Heptose 1,7-bisphosphate (R05646, EC 2.7.1.167). Catalysed by D-beta-D-heptose 7-phosphate kinase / D-beta-D-heptose 1-phosphate adenosyltransferase: hldE (ERCIPSTX3056_281).
Step 3: D-glycero-beta-D-manno-Heptose 1,7-bisphosphate => D-glycero-beta-D-manno-Heptose 1-phosphate. D-glycero-beta-D-manno-Heptose 1,7-bisphosphate + H2O <=> D-glycero-beta-D-manno-Heptose 1-phosphate + Orthophosphate (R05647, EC 3.1.3.82). Catalysed by D-glycero-D-manno-heptose 1,7-bisphosphate phosphatase: gmhB (ERCIPSTX3056_183).
Step 4: D-glycero-beta-D-manno-Heptose 1-phosphate => ADP-D-glycero-beta-D-manno-heptose. ATP + D-glycero-beta-D-manno-Heptose 1-phosphate <=> Diphosphate + ADP-D-glycero-beta-D-manno-heptose (R05644, EC 2.7.7.70). Catalysed by D-beta-D-heptose 7-phosphate kinase / D-beta-D-heptose 1-phosphate adenosyltransferase: hldE.
Step 5: ADP-D-glycero-beta-D-manno-heptose <=> ADP-L-glycero-beta-D-manno-heptose (R05176, EC 5.1.3.20). Catalysed by ADP-L-glycero-D-manno-heptose 6-epimerase: hldD (ERCIPSTX3056_558).

Reaction sequence 2:
Step 1: D-Ribulose 5-phosphate <=> D-Arabinose 5-phosphate. D-Arabinose 5-phosphate <=> D-Ribulose 5-phosphate (R01530, EC 5.3.1.13). Catalysed by arabinose-5-phosphate isomerase: kdsD (ERCIPSTX3056_631).
Step 2: D-Arabinose 5-phosphate => 3-Deoxy-D-manno-octulosonate 8-phosphate. 3-Deoxy-D-manno-octulosonate 8-phosphate + Orthophosphate <=> Phosphoenolpyruvate + D-Arabinose 5-phosphate + H2O (R03254, EC 2.5.1.55). Catalysed by 2-dehydro-3-deoxyphosphooctonate aldolase (KDO 8-P synthase): kdsA (ERCIPSTX3056_400).
Step 3: 3-Deoxy-D-manno-octulosonate 8-phosphate => 3-Deoxy-D-manno-octulosonate. 3-Deoxy-D-manno-octulosonate 8-phosphate + H2O <=> 3-Deoxy-D-manno-octulosonate + Orthophosphate (R03350, EC 3.1.3.45). Catalysed by 3-deoxy-D-manno-octulosonate 8-phosphate phosphatase (KDO 8-P phosphatase): kdsC (ERCIPSTX3056_632).
Step 4: 3-Deoxy-D-manno-octulosonate => CMP-3-deoxy-D-manno-octulosonate. CTP + 3-Deoxy-D-manno-octulosonate <=> Diphosphate + CMP-3-deoxy-D-manno-octulosonate (R03351, EC 2.7.7.38). Catalysed by 3-deoxy-manno-octulosonate cytidylyltransferase (CMP-KDO synthetase): kdsB (ERCIPSTX3056_553).

Reaction sequence 3 (genes listed for only part of it):
Step 1: Sedoheptulose 7-phosphate <=> D-glycero-alpha-D-manno-Heptose 7-phosphate (R09769, EC 5.3.1.28). Catalysed by D-sedoheptulose 7-phosphate isomerase: gmhA.
Step 2: D-glycero-alpha-D-manno-Heptose 7-phosphate => D-glycero-alpha-D-manno-Heptose 1,7-bisphosphate. Reaction R09770. No gene is listed for this step.
Step 3: D-glycero-alpha-D-manno-Heptose 1,7-bisphosphate => D-glycero-alpha-D-manno-Heptose 1-phosphate. D-glycero-alpha-D-manno-Heptose 1,7-bisphosphate + H2O <=> D-glycero-alpha-D-manno-Heptose 1-phosphate + Orthophosphate (R09771, EC 3.1.3.83). Catalysed by D-glycero-D-manno-heptose 1,7-bisphosphate phosphatase: gmhB.
Step 4: D-glycero-alpha-D-manno-Heptose 1-phosphate => GDP-D-glycero-alpha-D-manno-heptose. Reaction R09772. No gene is listed for this step.

Further reactions:
- UDP-glucose => UDP-glucuronate. UDP-glucose + H2O + 2 NAD+ <=> UDP-glucuronate + 2 NADH + 2 H+ (R00286, EC 1.1.1.22). Catalysed by UDPglucose 6-dehydrogenase: ugd (ERCIPSTX3056_201).
- D-Glucose 1-phosphate <=> UDP-glucose. UTP + D-Glucose 1-phosphate <=> Diphosphate + UDP-glucose (R00289, EC 2.7.7.9). Catalysed by UTP--glucose-1-phosphate uridylyltransferase: galU (ERCIPSTX3056_172).
- N-Acetyl-alpha-D-glucosamine 1-phosphate => UDP-N-acetyl-alpha-D-glucosamine. UTP + N-Acetyl-alpha-D-glucosamine 1-phosphate <=> Diphosphate + UDP-N-acetyl-alpha-D-glucosamine (R00416, EC 2.7.7.23). Catalysed by bifunctional UDP-N-acetylglucosamine pyrophosphorylase / glucosamine-1-phosphate N-acetyltransferase: glmU (ERCIPSTX3056_240).

This pathway is O-Antigen nucleotide sugar biosynthesis - Candidatus Erwinia haradaeae.
KEGG pathway ehd00541
Class: Metabolism > Glycan biosynthesis and metabolism

Modules complete in this genome:
- CMP-KDO biosynthesis, ribulose-5P => CMP-KDO (M00063)
- ADP-LDmanHep biosynthesis, sedoheptulose-7P => ADP-LDmanHep (M00064)
